# Treponema medium T19

Carbohydrate-active enzymes of this genome, by CAZy family (locus or protein name [GenBank protein]).
Taxonomy ID: 58231
Lineage: cellular organisms; Bacteria; Pseudomonadati; Spirochaetota; Spirochaetia; Treponematales; Treponemataceae; Treponema
Glycoside Hydrolases (GH) in 24 proteins; GlycosylTransferases (GT) in 21 proteins; Carbohydrate Esterases (CE) in 1 proteins; Carbohydrate-Binding Modules (CBM) in 8 proteins

GH2 (2): C5N99_09120 [QSH92751.1]; C5N99_09135 [QSH92753.1]
GH3 (3): C5N99_11005 [QSH93104.1]; C5N99_01960 [QSH91407.1]; C5N99_04735 [QSH91924.1]
GH13 (3): C5N99_12790 [QSH93442.1]; C5N99_11560 [QSH93212.1]; C5N99_02245 [QSH91464.1]
GH20 (1): C5N99_05850 [QSH92131.1]
GH23 (1): C5N99_03315 [QSH91665.1]
GH23+CBM50+CBM50 (1): C5N99_10985 [QSH93100.1]
GH29 (1): C5N99_05795 [QSH92120.1]
GH33 (1): C5N99_10445 [QSH93000.1]
GH57 (2): C5N99_10485 [QSH93008.1]; C5N99_10570 [QSH93024.1]
GH63 (1): C5N99_02945 [QSH91594.1]
GH77 (2): C5N99_05260 (MalQ) [QSH92023.1]; C5N99_04570 [QSH91898.1]
GH166 (1): C5N99_05825 [QSH92126.1]
GH171 (2): C5N99_00925 [QSH91208.1]; C5N99_11000 [QSH93103.1]
GHnc (1): C5N99_09245 [QSH92773.1]
GT2 (4): C5N99_09900 [QSH92898.1]; C5N99_03655 [QSH91728.1]; C5N99_00370 [QSH91103.1]; C5N99_06755 [QSH92302.1]
GT4 (4): C5N99_01365 [QSH91293.1]; C5N99_12230 (fragment) [QSH93336.1]; C5N99_02355 [QSH91486.1]; C5N99_04720 [QSH91921.1]
GT5 (2): C5N99_11930 (GlgA) [QSH93279.1]; C5N99_00830 [QSH91193.1]
GT26 (1): C5N99_03070 [QSH91617.1]
GT28 (2): C5N99_10100 (MurG) [QSH92936.1]; C5N99_02635 [QSH91534.1]
GT35 (1): C5N99_01845 [QSH91385.1]
GT51 (2): C5N99_09950 [QSH92907.1]; C5N99_09130 [QSH92752.1]
GT119 (2): C5N99_11805 (RodA) [QSH93255.1]; C5N99_12605 (FtsW) [QSH93407.1]
GTnc (3): C5N99_01395 [QSH91299.1]; C5N99_01410 [QSH91302.1]; C5N99_11465 [QSH93194.1]
CE9 (1): C5N99_07785 (NagA) [QSH92498.1]
CBM34+GH13 (1): C5N99_11550 [QSH93210.1]
CBM48+GH13 (1): C5N99_01840 (GlgX) [QSH91384.1]
CBM50 (2): C5N99_06900 [QSH92331.1]; C5N99_03310 [QSH91664.1]
CBM50+CBM50 (3): C5N99_09190 [QSH92763.1]; C5N99_04520 [QSH91888.1]; C5N99_04145 [QSH91821.1]